Regulon: Carubv10014411m.g targets
Species: Capsella rubella
Database: PlantRegMap
Method: promoter scan with the factor's binding motif, no further support

Genes with the motif in their promoter (359):
Carubv10022354m.g, Carubv10008483m.g, Carubv10010287m.g, Carubv10001775m.g, Carubv10003059m.g, Carubv10017109m.g, Carubv10016074m.g, Carubv10027562m.g, Carubv10012265m.g, Carubv10025190m.g, Carubv10025474m.g, Carubv10024744m.g, Carubv10006002m.g, Carubv10007518m.g, Carubv10016585m.g, Carubv10013029m.g, Carubv10014108m.g, Carubv10013642m.g, Carubv10014021m.g, Carubv10025637m.g, Carubv10001555m.g, Carubv10024799m.g, Carubv10007749m.g, Carubv10009748m.g, Carubv10027806m.g,
Carubv10021803m.g, Carubv10008618m.g, Carubv10000731m.g, Carubv10022050m.g, Carubv10003648m.g, Carubv10022684m.g, Carubv10014914m.g, Carubv10021592m.g, Carubv10028518m.g, Carubv10017392m.g, Carubv10006809m.g, Carubv10025141m.g, Carubv10011459m.g, Carubv10019836m.g, Carubv10002388m.g, Carubv10016341m.g, Carubv10007354m.g, Carubv10007875m.g, Carubv10017963m.g, Carubv10000842m.g, Carubv10024714m.g, Carubv10017113m.g, Carubv10012338m.g, Carubv10004626m.g, Carubv10015063m.g,
Carubv10009978m.g, Carubv10010509m.g, Carubv10013039m.g, Carubv10010264m.g, Carubv10002139m.g, Carubv10000697m.g, Carubv10028517m.g, Carubv10022334m.g, Carubv10007536m.g, Carubv10017869m.g, Carubv10010104m.g, Carubv10009290m.g, Carubv10002070m.g, Carubv10021145m.g, Carubv10027647m.g, Carubv10018421m.g, Carubv10006518m.g, Carubv10016741m.g, Carubv10027434m.g, Carubv10028261m.g, Carubv10002893m.g, Carubv10018322m.g, Carubv10010157m.g, Carubv10021809m.g, Carubv10025619m.g,
Carubv10024694m.g, Carubv10028194m.g, Carubv10002166m.g, Carubv10022618m.g, Carubv10023395m.g, Carubv10018973m.g, Carubv10028381m.g, Carubv10020555m.g, Carubv10003487m.g, Carubv10011747m.g, Carubv10003376m.g, Carubv10009086m.g, Carubv10003284m.g, Carubv10027048m.g, Carubv10024999m.g, Carubv10016891m.g, Carubv10000658m.g, Carubv10006008m.g, Carubv10024797m.g, Carubv10022268m.g, Carubv10018021m.g, Carubv10000322m.g, Carubv10000136m.g, Carubv10024866m.g, Carubv10011561m.g,
Carubv10012400m.g, Carubv10025157m.g, Carubv10023725m.g, Carubv10024216m.g, Carubv10011739m.g, Carubv10019648m.g, Carubv10008755m.g, Carubv10014894m.g, Carubv10003898m.g, Carubv10026727m.g, Carubv10011007m.g, Carubv10027700m.g, Carubv10009828m.g, Carubv10025687m.g, Carubv10007418m.g, Carubv10027605m.g, Carubv10019863m.g, Carubv10023669m.g, Carubv10003531m.g, Carubv10007380m.g, Carubv10002781m.g, Carubv10002720m.g, Carubv10004003m.g, Carubv10005335m.g, Carubv10022176m.g,
Carubv10027076m.g, Carubv10010706m.g, Carubv10011689m.g, Carubv10010758m.g, Carubv10018075m.g, Carubv10018582m.g, Carubv10023343m.g, Carubv10011553m.g, Carubv10014642m.g, Carubv10027375m.g, Carubv10020812m.g, Carubv10027571m.g, Carubv10015029m.g, Carubv10004046m.g, Carubv10007961m.g, Carubv10012053m.g, Carubv10015944m.g, Carubv10019296m.g, Carubv10018997m.g, Carubv10018101m.g, Carubv10002570m.g, Carubv10021410m.g, Carubv10010983m.g, Carubv10013521m.g, Carubv10017498m.g,
Carubv10004648m.g, Carubv10003682m.g, Carubv10011554m.g, Carubv10021437m.g, Carubv10018687m.g, Carubv10012428m.g, Carubv10023195m.g, Carubv10028001m.g, Carubv10015992m.g, Carubv10024136m.g, Carubv10014903m.g, Carubv10007876m.g, Carubv10002098m.g, Carubv10017986m.g, Carubv10009812m.g, Carubv10011693m.g, Carubv10018015m.g, Carubv10018369m.g, Carubv10007177m.g, Carubv10021996m.g, Carubv10010052m.g, Carubv10012644m.g, Carubv10015633m.g, Carubv10005712m.g, Carubv10027638m.g,
Carubv10027071m.g, Carubv10004974m.g, Carubv10027825m.g, Carubv10000281m.g, Carubv10005614m.g, Carubv10028011m.g, Carubv10026729m.g, Carubv10014837m.g, Carubv10003595m.g, Carubv10004951m.g, Carubv10006786m.g, Carubv10017068m.g, Carubv10002938m.g, Carubv10004403m.g, Carubv10024612m.g, Carubv10002193m.g, Carubv10006927m.g, Carubv10011957m.g, Carubv10027201m.g, Carubv10028092m.g, Carubv10024152m.g, Carubv10002414m.g, Carubv10028319m.g, Carubv10008837m.g, Carubv10024223m.g,
Carubv10005093m.g, Carubv10002579m.g, Carubv10014469m.g, Carubv10004325m.g, Carubv10000994m.g, Carubv10023160m.g, Carubv10023157m.g, Carubv10014510m.g, Carubv10018284m.g, Carubv10005329m.g, Carubv10026084m.g, Carubv10002128m.g, Carubv10002998m.g, Carubv10003092m.g, Carubv10012916m.g, Carubv10016301m.g, Carubv10006071m.g, Carubv10016292m.g, Carubv10015799m.g, Carubv10001411m.g, Carubv10002962m.g, Carubv10001404m.g, Carubv10026813m.g, Carubv10003631m.g, Carubv10005481m.g,
Carubv10018748m.g, Carubv10001557m.g, Carubv10019661m.g, Carubv10005860m.g, Carubv10027796m.g, Carubv10021749m.g, Carubv10022104m.g, Carubv10025321m.g, Carubv10012784m.g, Carubv10021492m.g, Carubv10024571m.g, Carubv10026195m.g, Carubv10024875m.g, Carubv10018218m.g, Carubv10023167m.g, Carubv10015712m.g, Carubv10027521m.g, Carubv10006413m.g, Carubv10002986m.g, Carubv10004770m.g, Carubv10023244m.g, Carubv10025305m.g, Carubv10015365m.g, Carubv10021467m.g, Carubv10009215m.g,
Carubv10012109m.g, Carubv10022499m.g, Carubv10016786m.g, Carubv10019423m.g, Carubv10025618m.g, Carubv10005182m.g, Carubv10016221m.g, Carubv10002643m.g, Carubv10022462m.g, Carubv10009483m.g, Carubv10012872m.g, Carubv10009964m.g, Carubv10006639m.g, Carubv10021438m.g, Carubv10007692m.g, Carubv10004651m.g, Carubv10007907m.g, Carubv10003661m.g, Carubv10013304m.g, Carubv10011106m.g, Carubv10004587m.g, Carubv10024106m.g, Carubv10019172m.g, Carubv10003738m.g, Carubv10017600m.g,
Carubv10025158m.g, Carubv10024613m.g, Carubv10018886m.g, Carubv10000215m.g, Carubv10025149m.g, Carubv10011165m.g, Carubv10028567m.g, Carubv10024489m.g, Carubv10024695m.g, Carubv10005224m.g, Carubv10013336m.g, Carubv10023388m.g, Carubv10026893m.g, Carubv10013130m.g, Carubv10026422m.g, Carubv10020309m.g, Carubv10016833m.g, Carubv10005914m.g, Carubv10005228m.g, Carubv10021916m.g, Carubv10020540m.g, Carubv10000416m.g, Carubv10005873m.g, Carubv10020971m.g, Carubv10010705m.g,
Carubv10017618m.g, Carubv10027687m.g, Carubv10009261m.g, Carubv10006171m.g, Carubv10021733m.g, Carubv10019419m.g, Carubv10022781m.g, Carubv10003532m.g, Carubv10021909m.g, Carubv10002637m.g, Carubv10023790m.g, Carubv10019818m.g, Carubv10005988m.g, Carubv10016651m.g, Carubv10007963m.g, Carubv10019703m.g, Carubv10009365m.g, Carubv10016390m.g, Carubv10027693m.g, Carubv10011765m.g, Carubv10021276m.g, Carubv10028637m.g, Carubv10016247m.g, Carubv10018308m.g, Carubv10023798m.g,
Carubv10027963m.g, Carubv10018944m.g, Carubv10013332m.g, Carubv10016529m.g, Carubv10025224m.g, Carubv10002259m.g, Carubv10020687m.g, Carubv10002317m.g, Carubv10017564m.g, Carubv10000558m.g, Carubv10005213m.g, Carubv10023834m.g, Carubv10001612m.g, Carubv10018560m.g, Carubv10014263m.g, Carubv10019287m.g, Carubv10001991m.g, Carubv10009778m.g, Carubv10007455m.g, Carubv10024367m.g, Carubv10026558m.g, Carubv10003589m.g, Carubv10003891m.g, Carubv10027560m.g, Carubv10016191m.g,
Carubv10003785m.g, Carubv10009437m.g, Carubv10002694m.g, Carubv10001828m.g, Carubv10003568m.g, Carubv10015301m.g, Carubv10001039m.g, Carubv10014937m.g, Carubv10002817m.g
